Tricarboxylic acid cycle in Amycolatopsis japonica

Class: Carbohydrate metabolism. Proteins placed by automatic annotation (unreviewed entries).

Sub-pathway: isocitrate from oxaloacetate
Step 1 of 2: citrate synthase (unknown stereospecificity) (EC 2.3.3.16); citrate (Si)-synthase (EC 2.3.3.1). Genes: gltA2 (AJAP_02985, A0A075UKU0)
  oxaloacetate + acetyl-CoA + H2O = citrate + CoA + H(+) [RHEA:16845]
Step 2 of 2: aconitate hydratase (EC 4.2.1.3). Genes: acnA (AJAP_20335, A0A075UV69)
  citrate = D-threo-isocitrate [RHEA:10336]

Sub-pathway: succinyl-CoA from 2-oxoglutarate (dehydrogenase route)
Step 1 of 1: dihydrolipoyllysine-residue succinyltransferase (EC 2.3.1.61); oxoglutarate dehydrogenase (succinyl-transferring) (EC 1.2.4.2). Genes: kgd (AJAP_05305, A0A075UNJ5)
  N(6)-[(R)-dihydrolipoyl]-L-lysyl-[protein] + succinyl-CoA = N(6)-[(R)-S(8)-succinyldihydrolipoyl]-L-lysyl-[protein] + CoA [RHEA:15213]
  N(6)-[(R)-lipoyl]-L-lysyl-[protein] + 2-oxoglutarate + H(+) = N(6)-[(R)-S(8)-succinyldihydrolipoyl]-L-lysyl-[protein] + CO2 [RHEA:12188]

Sub-pathway: succinate from succinyl-CoA (ligase route)
Step 1 of 1: succinate--CoA ligase (ADP-forming) (EC 6.2.1.5); succinate--CoA ligase (GDP-forming) (EC 6.2.1.4). Genes: sucD1 (AJAP_16920, A0A075UQ02), sucC1 (AJAP_16925, A0A075UTI0), sucC2 (AJAP_35695, A0A075V655), sucD2 (AJAP_35690, A0A075VAP3)
  succinate + ATP + CoA = succinyl-CoA + ADP + phosphate [RHEA:17661]
  GTP + succinate + CoA = succinyl-CoA + GDP + phosphate [RHEA:22120]

Sub-pathway: fumarate from succinate (eukaryal route)
Step 1 of 1: succinate dehydrogenase (EC 1.3.5.1). Genes: sdhA (AJAP_35285, A0A075V5W0)
  a quinone + succinate = fumarate + a quinol [RHEA:40523]

Sub-pathway: (S)-malate from fumarate
Step 1 of 1: fumarate hydratase (EC 4.2.1.2). Genes: fumC (AJAP_04680, A0A075ULS5)
  (S)-malate = fumarate + H2O [RHEA:12460]

Not placed at a step:
Other members. Genes: citA (AJAP_02815, A0A075ULN1)
